Oxalate degradation in Bradyrhizobium icense

Class: Metabolic intermediate degradation. Proteins placed by automatic annotation (unreviewed entries).

Sub-pathway: CO(2) and formate from oxalate
Step 1 of 2: formyl-CoA transferase (EC 2.8.3.16). Genes: frc (LMTR13_13085, A0A1B1UDY0)
  formyl-CoA + oxalate = oxalyl-CoA + formate [RHEA:16545]
